MapMan bin: Cellular respiration > oxidative phosphorylation > ATP synthase complex > peripheral MF1 subcomplex > subunit delta/OSCP
Species: Pisum sativum
Database: MapMan bin assignment (PLAZA 5.0)
Identifier: 2.4.6.2.4
Parent bin: Cellular respiration > oxidative phosphorylation > ATP synthase complex > peripheral MF1 subcomplex

Genes assigned to this bin (1):
- Psat5g207400
